L-valine biosynthesis in Morganella psychrotolerans

Class: Amino-acid biosynthesis. Proteins placed by automatic annotation (unreviewed entries).

Sub-pathway: L-valine from pyruvate
Step 1 of 4: acetolactate synthase (EC 2.2.1.6). Genes: AYY18_08450 (A0A1B8H7P2), AYY18_08455 (A0A1B8H7Q9), AYY18_17530 (A0A1B8HR19), AYY18_17345 (A0A1B8HR57), AYY18_17350 (A0A1B8HR87)
  2 pyruvate + H(+) = (2S)-2-acetolactate + CO2 [RHEA:25249]
Step 2 of 4: ketol-acid reductoisomerase (NADP(+)) (EC 1.1.1.86); ketol-acid reductoisomerase [NAD(P)(+)] (EC 1.1.1.383). Genes: ilvC (AYY18_17560, A0A1B8HRB2)
  (2R)-2,3-dihydroxy-3-methylbutanoate + NADP(+) = (2S)-2-acetolactate + NADPH + H(+) [RHEA:22068]
  (2R,3R)-2,3-dihydroxy-3-methylpentanoate + NADP(+) = (S)-2-ethyl-2-hydroxy-3-oxobutanoate + NADPH + H(+) [RHEA:13493]
Step 3 of 4: dihydroxy-acid dehydratase (EC 4.2.1.9). Genes: ilvD (AYY18_17545, A0A1B8HQW5)
  (2R)-2,3-dihydroxy-3-methylbutanoate = 3-methyl-2-oxobutanoate + H2O [RHEA:24809]
  (2R,3R)-2,3-dihydroxy-3-methylpentanoate = (S)-3-methyl-2-oxopentanoate + H2O [RHEA:27694]
Step 4 of 4: branched-chain-amino-acid transaminase (EC 2.6.1.42). Genes: ilvE (AYY18_17540, A0A1B8HRP6)
  L-valine + 2-oxoglutarate = 3-methyl-2-oxobutanoate + L-glutamate [RHEA:24813]
  L-leucine + 2-oxoglutarate = 4-methyl-2-oxopentanoate + L-glutamate [RHEA:18321]
  L-isoleucine + 2-oxoglutarate = (S)-3-methyl-2-oxopentanoate + L-glutamate [RHEA:24801]
